Lipid IV(A) biosynthesis in Pricia antarctica

Class: Glycolipid biosynthesis. Proteins placed by automatic annotation (unreviewed entries).

Sub-pathway: lipid IV(A) from (3R)-3-hydroxytetradecanoyl-[acyl-carrier-protein] and UDP-N-acetyl-alpha-D-glucosamine
Step 2 of 6: UDP-3-O-acyl-N-acetylglucosamine deacetylase (EC 3.5.1.108); 3-hydroxyacyl-[acyl-carrier-protein] dehydratase (EC 4.2.1.59). Genes: fabZ (SAMN05421636_104223, A0A1G7BN90)
  a UDP-3-O-[(3R)-3-hydroxyacyl]-N-acetyl-alpha-D-glucosamine + H2O = a UDP-3-O-[(3R)-3-hydroxyacyl]-alpha-D-glucosamine + acetate [RHEA:67816]
  a (3R)-hydroxyacyl-[ACP] = a (2E)-enoyl-[ACP] + H2O [RHEA:13097]
Step 6 of 6: tetraacyldisaccharide 4'-kinase (EC 2.7.1.130). Genes: lpxK (SAMN05421636_108156, A0A1G7GI77)
  a lipid A disaccharide + ATP = a lipid IVA + ADP + H(+) [RHEA:67840]
